# beta-Alanine metabolism - Paramixta manurensis
KEGG pathway pmak00410
Organism: Paramixta manurensis (Prokaryotes > Bacteria > Enterobacteria > Paramixta)
Projected from a reference pathway through KEGG orthologs, so not all of it need apply to this organism.
Class: Metabolism > Metabolism of other amino acids

[Reactions]
- Propenoyl-CoA <=> 3-Hydroxypropionyl-CoA. 3-Hydroxypropionyl-CoA <=> Propenoyl-CoA + H2O (R03045, EC 4.2.1.17). Catalysed by 3-hydroxyacyl-CoA dehydrogenase / enoyl-CoA hydratase / 3-hydroxybutyryl-CoA epimerase: PMPD1_3059; 3-hydroxyacyl-CoA dehydrogenase / enoyl-CoA hydratase / 3-hydroxybutyryl-CoA epimerase / enoyl-CoA isomerase: PMPD1_4214.
- beta-Alanine <=> 3-Oxopropanoate. beta-Alanine + 2-Oxoglutarate <=> 3-Oxopropanoate + L-Glutamate (R00908, EC 2.6.1.19). Catalysed by 4-aminobutyrate aminotransferase / (S)-3-amino-2-methylpropionate transaminase / 5-aminovalerate transaminase: PMPD1_2812.
- beta-Alanine => Pantothenate. ATP + (R)-Pantoate + beta-Alanine <=> AMP + Diphosphate + Pantothenate (R02473, EC 6.3.2.1). Catalysed by pantoate--beta-alanine ligase: PMPD1_0920.
- L-Aspartate => beta-Alanine. L-Aspartate <=> beta-Alanine + CO2 (R00489, EC 4.1.1.11). Catalysed by aspartate 1-decarboxylase: PMPD1_0919.
- 3-Aminopropanal => beta-Alanine. 3-Aminopropanal + NAD+ + H2O <=> beta-Alanine + NADH + H+ (R00904, EC 1.2.1.3). Catalysed by aldehyde dehydrogenase (NAD+): PMPD1_0173.
- 4-Aminobutyraldehyde => 4-Aminobutanoate. 4-Aminobutyraldehyde + NAD+ + H2O <=> 4-Aminobutanoate + NADH + H+ (R02549, EC 1.2.1.3). Catalysed by aldehyde dehydrogenase (NAD+): PMPD1_0173.
